Glycolysis in Segatella oulorum F0390

Class: Carbohydrate degradation. Proteins placed by automatic annotation (unreviewed entries).

Sub-pathway: D-glyceraldehyde 3-phosphate and glycerone phosphate from D-glucose
Step 2 of 4: glucose-6-phosphate isomerase (EC 5.3.1.9). Genes: pgi (HMPREF9431_01122, G1WBC1)
  alpha-D-glucose 6-phosphate = beta-D-fructose 6-phosphate [RHEA:11816]
Step 3 of 4: diphosphate--fructose-6-phosphate 1-phosphotransferase (EC 2.7.1.90). Genes: pfp (HMPREF9431_00363, G1W962)
  beta-D-fructose 6-phosphate + diphosphate = beta-D-fructose 1,6-bisphosphate + phosphate + H(+) [RHEA:13613]
Step 3 of 4: 6-phosphofructokinase (EC 2.7.1.11). Genes: pfkA (HMPREF9431_00892, G1WAP1)
  beta-D-fructose 6-phosphate + ATP = beta-D-fructose 1,6-bisphosphate + ADP + H(+) [RHEA:16109]

Sub-pathway: D-glyceraldehyde 3-phosphate from glycerone phosphate
Step 1 of 1: triose-phosphate isomerase (EC 5.3.1.1). Genes: tpiA (HMPREF9431_01312, G1WBW1)
  D-glyceraldehyde 3-phosphate = dihydroxyacetone phosphate [RHEA:18585]

Sub-pathway: pyruvate from D-glyceraldehyde 3-phosphate
Step 2 of 5: phosphoglycerate kinase (EC 2.7.2.3). Genes: pgk (HMPREF9431_01058, G1WB57)
  (2R)-3-phosphoglycerate + ATP = (2R)-3-phospho-glyceroyl phosphate + ADP [RHEA:14801]
Step 3 of 5: phosphoglycerate mutase (2,3-diphosphoglycerate-dependent) (EC 5.4.2.11); phosphoglycerate mutase (2,3-diphosphoglycerate-independent) (EC 5.4.2.12). Genes: gpmI (HMPREF9431_01660, G1WCV9)
  (2R)-2-phosphoglycerate = (2R)-3-phosphoglycerate [RHEA:15901]
Step 4 of 5: phosphopyruvate hydratase (EC 4.2.1.11). Genes: eno (HMPREF9431_02170, G1WE40)
  (2R)-2-phosphoglycerate = phosphoenolpyruvate + H2O [RHEA:10164]
Step 5 of 5: pyruvate kinase (EC 2.7.1.40). Genes: HMPREF9431_00694 (G1WA43)
  pyruvate + ATP = phosphoenolpyruvate + ADP + H(+) [RHEA:18157]
